Organism: Capsicum annuum
Source: CannuumCyc enzyme list, placed on PMN pathways by enzyme name (computationally predicted pathway/genome database)

Reaction steps:
1. ammonium + L-glutamate + ATP => H+ + L-glutamine + ADP + phosphate (EC 6.3.1.2)
   enzyme: glutamine synthetase, encoded by CA10g15780, CA10g15810, CA10g16390, CA12g02230, CA01g24340, CA05g01850, CA05g12940
2. 2-oxoglutarate + L-glutamine + 2 reduced ferredoxin [iron-sulfur] cluster + 2 H+ => 2 L-glutamate + 2 oxidized ferredoxin [iron-sulfur] cluster (EC 1.4.7.1)
   no enzyme is linked to this step in the database

Genes (7): CA10g15780, CA10g15810, CA10g16390, CA12g02230, CA01g24340, CA05g01850, CA05g12940

The pathway described above is: ammonia assimilation cycle II

Identifier: PWY-6964
Synonyms: GS/GOGAT pathway
Pathway class: Ammonia Assimilation
Part of: superpathway of ammonia assimilation (plants)
Evidence in the reference record: computational

Summary (from the reference record of this pathway):
The primary nitrogen assimilation routes in photosynthetic eukaryotes and prokaryotes are nitrogen fixation, nitrate assimilation, and ammonia assimilation. Ammonia is liberated by photorespiration, protein and amino acid metabolism, and the breakdown of nitrogen transport compounds. The rate of ammonia generation during photorespiration is about 10 times the rate of nitrate assimilation. The ammonia released from photorespiration is immediately re-assimilated via the ammonia assimilation cycle. The net result of this cycle is the conversion of one molecule of ammonia to one molecule of glutamate at the expense of one ATP molecule. The pathway includes two steps catalyzed by glutamine synthetase (GS) and glutamate synthase (also known as glutamine oxoglutarate aminotansferase or GOGAT), and thus is often referred to as the GS/GOGAT pathway. Two types of GOGAT are known in photosynthetic organisms - NADH-dependent, and ferredoxin-dependent. NADH-GOGAT is found in the nucleus of vascular plants, fungi, and diatoms (see ammonia assimilation cycle I). The ferredoxin-dependent enzyme is only found in Cyanobacteria and photosynthetic eukaryotes (this pathway). An NADPH-dependent version of GOGAT is found in non-photosynthetic bacteria and archaea (see ammonia assimilation cycle III).
